(R)-pantothenate biosynthesis in Flavobacterium terrigena

Class: Cofactor biosynthesis. Proteins placed by automatic annotation (unreviewed entries).

Sub-pathway: (R)-pantoate from 3-methyl-2-oxobutanoate
Step 1 of 2: 3-methyl-2-oxobutanoate hydroxymethyltransferase (EC 2.1.2.11). Genes: panB (SAMN05660918_0408, A0A1H6QJ67)
  (6R)-5,10-methylene-5,6,7,8-tetrahydrofolate + 3-methyl-2-oxobutanoate + H2O = 2-dehydropantoate + (6S)-5,6,7,8-tetrahydrofolate [RHEA:11824]

Sub-pathway: beta-alanine from L-aspartate
Step 1 of 1: aspartate 1-decarboxylase (EC 4.1.1.11). Genes: panD (SAMN05660918_1441, A0A1H6T0Y3)
  L-aspartate + H(+) = beta-alanine + CO2 [RHEA:19497]

Sub-pathway: (R)-pantothenate from (R)-pantoate and beta-alanine
Step 1 of 1: pantoate--beta-alanine ligase (AMP-forming) (EC 6.3.2.1). Genes: panC (SAMN05660918_1440, A0A1H6T0V4)
  (R)-pantoate + beta-alanine + ATP = (R)-pantothenate + AMP + diphosphate + H(+) [RHEA:10912]
